Organism: Chenopodium quinoa
Source: MapMan bin assignment (MapMan store resource 546)

Genes assigned to this bin (10):
aur62000449-ra, aur62004303-ra, aur62006797-ra, aur62011743-ra, aur62022753-ra, aur62024576-ra, aur62027702-ra, aur62028454-ra, aur62039456-ra, aur62040442-ra

MapMan bin: Protein modification > phosphorylation > CMGC protein kinase superfamily > protein kinase (GSK)
Identifier: 18.4.3.4
Parent bin: Protein modification > phosphorylation > CMGC protein kinase superfamily
